L-alanine degradation via dehydrogenase pathway in Mycobacterium terramassiliense

Class: Amino-acid degradation. Proteins placed by automatic annotation (unreviewed entries).

Sub-pathway: NH(3) and pyruvate from L-alanine
Step 1 of 1: alanine dehydrogenase (EC 1.4.1.1). Genes: MTAB308_1071 (A0A2U3N7Y9)
  L-alanine + NAD(+) + H2O = pyruvate + NH4(+) + NADH + H(+) [RHEA:18405]
